Organism: Gellertiella hungarica. Proteins placed by automatic annotation (unreviewed entries).

Sub-pathway: 5-aminolevulinate from glycine
Step 1 of 1: 5-aminolevulinate synthase (EC 2.3.1.37). Genes: GGR23_002367 (A0A7W6J787)
  succinyl-CoA + glycine + H(+) = 5-aminolevulinate + CO2 + CoA [RHEA:12921]

Sub-pathway: coproporphyrinogen-III from 5-aminolevulinate
Step 1 of 4: porphobilinogen synthase (EC 4.2.1.24). Genes: GGR23_002711 (A0A7W6J670)
  2 5-aminolevulinate = porphobilinogen + 2 H2O + H(+) [RHEA:24064]
Step 4 of 4: uroporphyrinogen decarboxylase (EC 4.1.1.37). Genes: hemE (GGR23_004080, A0A7W6J8R4)
  uroporphyrinogen III + 4 H(+) = coproporphyrinogen III + 4 CO2 [RHEA:19865]

Sub-pathway: protoporphyrinogen-IX from coproporphyrinogen-III (AdoMet route)
Step 1 of 1: coproporphyrinogen dehydrogenase (EC 1.3.98.3). Genes: GGR23_004188 (A0A7W6J8X9)
  coproporphyrinogen III + 2 S-adenosyl-L-methionine = protoporphyrinogen IX + 2 5'-deoxyadenosine + 2 L-methionine + 2 CO2 [RHEA:15425]

Sub-pathway: protoporphyrinogen-IX from coproporphyrinogen-III (O2 route)
Step 1 of 1: coproporphyrinogen oxidase (EC 1.3.3.3). Genes: hemF (GGR23_000540, A0A7W6J238)
  coproporphyrinogen III + O2 + 2 H(+) = protoporphyrinogen IX + 2 CO2 + 2 H2O [RHEA:18257]

Sub-pathway: protoporphyrin-IX from protoporphyrinogen-IX
Step 1 of 1. Genes: GGR23_004079 (A0A7W6J8S9)
  protoporphyrinogen IX + 3 A = protoporphyrin IX + 3 AH2 [RHEA:62000]

Pathway: protoporphyrin-IX biosynthesis (porphyrin-containing compound metabolism) in Gellertiella hungarica.
